(R)-pantothenate biosynthesis in Photobacterium aphoticum

Class: Cofactor biosynthesis. Proteins placed by automatic annotation (unreviewed entries).

Sub-pathway: (R)-pantoate from 3-methyl-2-oxobutanoate
Step 1 of 2: 3-methyl-2-oxobutanoate hydroxymethyltransferase (EC 2.1.2.11). Genes: panB (ABT58_21365, A0A0J1GGT1)
  (6R)-5,10-methylene-5,6,7,8-tetrahydrofolate + 3-methyl-2-oxobutanoate + H2O = 2-dehydropantoate + (6S)-5,6,7,8-tetrahydrofolate [RHEA:11824]
Step 2 of 2: 2-dehydropantoate 2-reductase (EC 1.1.1.169). Genes: ABT58_22080 (A0A0J1GGB8)
  (R)-pantoate + NADP(+) = 2-dehydropantoate + NADPH + H(+) [RHEA:16233]

Sub-pathway: (R)-pantothenate from (R)-pantoate and beta-alanine
Step 1 of 1: pantoate--beta-alanine ligase (AMP-forming) (EC 6.3.2.1). Genes: panC (ABT58_21360, A0A0J1GG75)
  (R)-pantoate + beta-alanine + ATP = (R)-pantothenate + AMP + diphosphate + H(+) [RHEA:10912]
